Organism: Setaria italica
Source: MapMan bin assignment (PLAZA 5.0)

UBP deubiquitinase activities (28):
Seita.2G042100, Seita.6G185200, Seita.2G420600, Seita.8G116100, Seita.6G008900, Seita.6G220200, Seita.1G020500, Seita.3G361900, Seita.1G204800, Seita.2G264400, Seita.5G334000, Seita.5G197000, Seita.9G284600, Seita.7G261700, Seita.9G510300, Seita.4G049200, Seita.4G192800, Seita.7G119600, Seita.2G037800, Seita.3G388400, Seita.7G098300, Seita.3G362300, Seita.6G220300, Seita.1G350200, Seita.8G159100,
Seita.3G183900, Seita.6G054700, Seita.2G235700

OTU deubiquitinase activities (14):
Seita.6G204400 Seita.7G083700 Seita.1G074000 Seita.1G368400 Seita.2G252800 Seita.6G226900 Seita.3G032900 Seita.1G077300 Seita.9G045200 Seita.9G457800 Seita.7G092400 Seita.9G002500 Seita.4G266700 Seita.5G416300

UCH deubiquitinase activities (6):
Seita.1G257100 Seita.1G371300 Seita.2G156400 Seita.3G030300 Seita.5G110200 Seita.6G252100

MapMan bin: Protein homeostasis > ubiquitin-proteasome system > ubiquitin-fold protein deconjugation > ubiquitin deconjugation
Identifier: 19.2.3.1
Parent bin: Protein homeostasis > ubiquitin-proteasome system > ubiquitin-fold protein deconjugation
Child terms with annotated genes: Protein homeostasis > ubiquitin-proteasome system > ubiquitin-fold protein deconjugation > ubiquitin deconjugation > UBP deubiquitinase activities (28); Protein homeostasis > ubiquitin-proteasome system > ubiquitin-fold protein deconjugation > ubiquitin deconjugation > OTU deubiquitinase activities (14); Protein homeostasis > ubiquitin-proteasome system > ubiquitin-fold protein deconjugation > ubiquitin deconjugation > UCH deubiquitinase activities (6)
